Organism: Digitaria exilis
Source: MapMan bin assignment (PLAZA 5.0)

Genes assigned to this bin (2):
- Dexi8B01G0005240
- Dexi8A01G0006130

MapMan bin: External stimuli response > pathogen > effector-triggered immunity (ETI) network > EDS1-PAD4/SAG101 signalling heterodimers > component PAD4
Identifier: 26.9.2.4.2
Parent bin: External stimuli response > pathogen > effector-triggered immunity (ETI) network > EDS1-PAD4/SAG101 signalling heterodimers
